A KEGG organism pathway
Organism: Sulfolobus acidocaldarius SUSAZ (Prokaryotes > Archaea > Thermoproteota > Sulfolobus)
Derived from the reference map by orthology, which does not show that the pathway is active here.

Reaction sequence 1:
1. Glycine + Lipoylprotein <=> [Protein]-S8-aminomethyldihydrolipoyllysine + CO2 (R03425, EC 1.4.4.2). Catalysed by glycine cleavage system P protein (glycine dehydrogenase) subunit 1: SUSAZ_06610; glycine cleavage system P protein (glycine dehydrogenase) subunit 2: SUSAZ_06605.
2. [Protein]-S8-aminomethyldihydrolipoyllysine + Tetrahydrofolate <=> Dihydrolipoylprotein + 5,10-Methylenetetrahydrofolate + Ammonia (R04125, EC 2.1.2.10). Catalysed by glycine cleavage system T protein (aminomethyltransferase): SUSAZ_06615.
3. Dihydrolipoylprotein <=> Lipoylprotein. Dihydrolipoylprotein + NAD+ <=> Lipoylprotein + NADH + H+ (R03815, EC 1.8.1.4). Catalysed by dihydrolipoyl dehydrogenase: SUSAZ_00690, SUSAZ_01720.
4. From the substrate of step 2: Glycine + Tetrahydrofolate => Ammonia + 5,10-Methylenetetrahydrofolate. Glycine + Tetrahydrofolate + NAD+ <=> 5,10-Methylenetetrahydrofolate + Ammonia + CO2 + NADH + H+ (R01221, EC 1.4.1.27). Catalysed by glycine cleavage system P protein (glycine dehydrogenase) subunit 1: SUSAZ_06610; glycine cleavage system P protein (glycine dehydrogenase) subunit 2: SUSAZ_06605; dihydrolipoyl dehydrogenase: SUSAZ_00690, SUSAZ_01720; glycine cleavage system T protein (aminomethyltransferase): SUSAZ_06615; glycine cleavage system H protein: SUSAZ_01775, SUSAZ_01780, SUSAZ_06620.

Reaction sequence 2 (genes listed for only part of it):
1. Octanoyl-[acp] => [Lipoyl-carrier protein E2]-N6-octanoyl-L-lysine. Reaction R12427. No gene is listed for this step.
2. [Lipoyl-carrier protein E2]-N6-octanoyl-L-lysine => Enzyme N6-(dihydrolipoyl)lysine. [Lipoyl-carrier protein E2]-N6-octanoyl-L-lysine + [Fe-S] cluster scaffold protein carrying a [4Fe-4S]2+ cluster + 2 S-Adenosyl-L-methionine + 2 Reduced [2Fe-2S] ferredoxin + 8 H+ <=> Enzyme N6-(dihydrolipoyl)lysine + [Fe-S] cluster scaffold protein + 2 Hydrogen sulfide + 4 Fe2+ + 2 L-Methionine + 2 5'-Deoxyadenosine + 2 Oxidized [2Fe-2S] ferredoxin (R12423, EC 2.8.1.8). Catalysed by lipoyl synthase: SUSAZ_01565.
3. From the substrate of step 1: Octanoyl-[acp] => [Glycine cleavage system H]-N6-octanoyl-L-lysine. Reaction R12428. No gene is listed for this step.
4. [Glycine cleavage system H]-N6-octanoyl-L-lysine => Dihydrolipoylprotein. [Glycine cleavage system H]-N6-octanoyl-L-lysine + [Fe-S] cluster scaffold protein carrying a [4Fe-4S]2+ cluster + 2 S-Adenosyl-L-methionine + 2 Reduced [2Fe-2S] ferredoxin + 8 H+ <=> Dihydrolipoylprotein + [Fe-S] cluster scaffold protein + 2 Hydrogen sulfide + 4 Fe2+ + 2 L-Methionine + 2 5'-Deoxyadenosine + 2 Oxidized [2Fe-2S] ferredoxin (R12424, EC 2.8.1.8). Catalysed by lipoyl synthase: SUSAZ_01565.

Further reactions:
- Enzyme N6-(dihydrolipoyl)lysine <=> Enzyme N6-(lipoyl)lysine. Enzyme N6-(dihydrolipoyl)lysine + NAD+ <=> Enzyme N6-(lipoyl)lysine + NADH + H+ (R07618, EC 1.8.1.4). Catalysed by dihydrolipoyl dehydrogenase: SUSAZ_00690, SUSAZ_01720.
- [Glycine cleavage system H]-N6-octanoyl-L-lysine <=> Dihydrolipoylprotein (R12691). Catalysed by lipoyl synthase: SUSAZ_01750; lipoyl synthase: SUSAZ_01745.
- (R)-Lipoate => Lipoyl-AMP. ATP + (R)-Lipoate <=> Diphosphate + Lipoyl-AMP (R07770, EC 6.3.1.20). Catalysed by lipoate---protein ligase: SUSAZ_01555, SUSAZ_01570, SUSAZ_01755, SUSAZ_01785.
- Octanoic acid => [Lipoyl-carrier protein E2]-N6-octanoyl-L-lysine. ATP + Octanoic acid + Lipoyl-carrier protein E2 <=> [Lipoyl-carrier protein E2]-N6-octanoyl-L-lysine + AMP + Diphosphate (R12429, EC 6.3.1.20). Catalysed by lipoate---protein ligase: SUSAZ_01555, SUSAZ_01570, SUSAZ_01755, SUSAZ_01785.
- (R)-Lipoate => Lipoylprotein. ATP + (R)-Lipoate + Glycine cleavage system H <=> Lipoylprotein + AMP + Diphosphate (R12433, EC 6.3.1.20). Catalysed by lipoate---protein ligase: SUSAZ_01555, SUSAZ_01570, SUSAZ_01755, SUSAZ_01785.
- Dihydrolipoate => Dihydrolipoyl-AMP. ATP + Dihydrolipoate <=> Dihydrolipoyl-AMP + Diphosphate (R12434). Catalysed by lipoate---protein ligase: SUSAZ_01555, SUSAZ_01570, SUSAZ_01755, SUSAZ_01785.
- (R)-Lipoate => Enzyme N6-(lipoyl)lysine. ATP + (R)-Lipoate + Lipoyl-carrier protein E2 <=> Enzyme N6-(lipoyl)lysine + AMP + Diphosphate (R12449, EC 6.3.1.20). Catalysed by lipoate---protein ligase: SUSAZ_01555, SUSAZ_01570, SUSAZ_01755, SUSAZ_01785.

The pathway described above: Lipoic acid metabolism - Sulfolobus acidocaldarius SUSAZ
KEGG pathway sacs00785
Class: Metabolism > Metabolism of cofactors and vitamins

Modules complete in this genome:
- Glycine cleavage system (M00621)
- Pyruvate oxidation, pyruvate => acetyl-CoA (M00307)
